A KEGG organism pathway
Organism: Rodentibacter abscessus (Prokaryotes > Bacteria > other Gammaproteobacteria > Rodentibacter)
Derived from the reference map by orthology, which does not show that the pathway is active here.
Only part of this genome's gene assignments is listed here.

[Reactions]
- 3-Oxopropanoate => Acetyl-CoA. 3-Oxopropanoate + CoA + NAD+ <=> Acetyl-CoA + CO2 + NADH + H+ (R00705, EC 1.2.1.18, 1.2.1.27). Catalysed by malonate-semialdehyde dehydrogenase (acetylating) / methylmalonate-semialdehyde dehydrogenase: THUN1654_07140.
- 3-Oxopropanoate => Acetyl-CoA. 3-Oxopropanoate + CoA + NADP+ <=> Acetyl-CoA + CO2 + NADPH + H+ (R00706, EC 1.2.1.18). Catalysed by malonate-semialdehyde dehydrogenase (acetylating) / methylmalonate-semialdehyde dehydrogenase: THUN1654_07140.

The pathway described above: beta-Alanine metabolism - Rodentibacter abscessus
KEGG pathway rabs00410
Class: Metabolism > Metabolism of other amino acids
